Putrescine degradation in Monodon monoceros

Class: Amine and polyamine degradation. Proteins placed by automatic annotation (unreviewed entries).

Sub-pathway: N-acetylputrescine from putrescine
Step 1 of 1: diamine N-acetyltransferase (EC 2.3.1.57). Genes: SAT1 (A0A8C6BLJ5)
  an alkane-alpha,omega-diamine + acetyl-CoA = an N-acetylalkane-alpha,omega-diamine + CoA + H(+) [RHEA:11116]
  spermidine + acetyl-CoA = N(1)-acetylspermidine + CoA + H(+) [RHEA:28150]
  spermine + acetyl-CoA = N(1)-acetylspermine + CoA + H(+) [RHEA:33099]
Step 1 of 1: diamine N-acetyltransferase (EC 2.3.1.57). Genes: SAT1 (A0A8C6F8U1)
  an alkane-alpha,omega-diamine + acetyl-CoA = an N-acetylalkane-alpha,omega-diamine + CoA + H(+) [RHEA:11116]
  spermine + acetyl-CoA = N(1)-acetylspermine + CoA + H(+) [RHEA:33099]
  spermidine + acetyl-CoA = N(1)-acetylspermidine + CoA + H(+) [RHEA:28150]
